Protein biosynthesis > ribosome biogenesis > large ribosomal subunit (LSU) > LSU proteome > component eL22
Marchantia polymorpha, MapMan bin assignment (MapMan store resource 538)

Identifier: 17.1.2.1.24
Parent bin: Protein biosynthesis > ribosome biogenesis > large ribosomal subunit (LSU) > LSU proteome

Genes assigned to this bin (1):
- mapoly0080s0007
